Cytoskeleton organisation > microtubular network > Kinesin microtubule-based motor protein activities > motor protein (Kinesin-10)
Vaccinium macrocarpon, MapMan bin assignment (PLAZA 5.0)

Identifier: 20.1.3.9
Parent bin: Cytoskeleton organisation > microtubular network > Kinesin microtubule-based motor protein activities

Genes assigned to this bin (4):
vmacro06658, vmacro08512, vmacro15457, vmacro20156
